Glycogen biosynthesis in Mycobacterium adipatum

Class: Glycan biosynthesis. Proteins placed by automatic annotation (unreviewed entries).

Member: glucose-1-phosphate adenylyltransferase (EC 2.7.7.27). Genes: glgC (A7U43_09935, A0A172UKA0)
  alpha-D-glucose 1-phosphate + ATP + H(+) = ADP-alpha-D-glucose + diphosphate [RHEA:12120]
Member: maltokinase (EC 2.7.1.175). Genes: A7U43_04400 (A0A172UV04)
  D-maltose + ATP = alpha-maltose 1-phosphate + ADP + H(+) [RHEA:31915]
Member: starch synthase (maltosyl-transferring) (EC 2.4.99.16). Genes: glgE (A7U43_10825, A0A172ULA6)
  alpha-maltose 1-phosphate + [(1->4)-alpha-D-glucosyl](n) = [(1->4)-alpha-D-glucosyl](n+2) + phosphate [RHEA:42692]
Other members. Genes: glgB (A7U43_10820, A0A172UKU3)
